MapMan bin: Cellular respiration > oxidative phosphorylation > NADH dehydrogenase complex > non-core modules > beta subcomplex > component NDUFB4
Species: Micromonas commoda
Database: MapMan bin assignment (PLAZA 5.0)
Identifier: 2.4.1.4.2.4
Parent bin: Cellular respiration > oxidative phosphorylation > NADH dehydrogenase complex > non-core modules > beta subcomplex

Genes assigned to this bin (1):
- MCO07G159
